Thiamine metabolism in Timonella senegalensis JC301
Subsystem of AGORA2 Timonella senegalensis JC301, a genome-scale metabolic model of Timonella senegalensis JC301, version 2.01. It holds 3 reactions and 5 genes.

1. thiazole phosphate synthesis
   ATP + L-cysteine + 1-deoxy-D-xylulose 5-phosphate + L-tyrosine -> 4-Hydroxy-benzyl alcohol + 4-Methyl-5-(2-phosphoethyl)-thiazole + L-alanine + AMP + CO2 + H2O + H+ + Diphosphate  (cytosol)
   Genes: (HGSM_RS05960 or HGSM_RS12765 or HGSM_RS13410) and HGSM_RS06970 and unknown genes

2. Thiamin Pyrophosphokinase (Ec 2.7.6.2)
   ATP + Thiamin -> AMP + H+ + Thiamine diphosphate  (cytosol)

3. thiamine-phosphate kinase, EC 2.7.4.16
   ATP + Thiamin monophosphate -> ADP + Thiamine diphosphate  (cytosol)
   Genes: HGSM_RS04795